Organism: Selaginella moellendorffii
Source: MapMan bin assignment (PLAZA 5.0)

Genes assigned to this bin (1):
- SMO367G0966

MapMan bin: Lipid metabolism > glycerolipid biosynthesis > phosphatidylcholine > aminoalcohol phosphotransferase
Identifier: 5.2.5.4
Parent bin: Lipid metabolism > glycerolipid biosynthesis > phosphatidylcholine
